A KEGG organism pathway
Organism: Bordetella pertussis 137 (Prokaryotes > Bacteria > Betaproteobacteria > Bordetella)
Derived from the reference map by orthology, which does not show that the pathway is active here.

[Reactions]
3-Oxo-OPC8-CoA => OPC6-CoA. OPC6-CoA + Acetyl-CoA <=> CoA + 3-Oxo-OPC8-CoA (R07891, EC 2.3.1.16). Catalysed by acetyl-CoA acyltransferase: Q425_15160, Q425_4130.
3-Oxo-OPC6-CoA => OPC4-CoA. OPC4-CoA + Acetyl-CoA <=> CoA + 3-Oxo-OPC6-CoA (R07895, EC 2.3.1.16). Catalysed by acetyl-CoA acyltransferase: Q425_15160, Q425_4130.
3-Oxo-OPC4-CoA => (+)-7-Isojasmonic acid CoA. (+)-7-Isojasmonic acid CoA + Acetyl-CoA <=> CoA + 3-Oxo-OPC4-CoA (R07899, EC 2.3.1.16). Catalysed by acetyl-CoA acyltransferase: Q425_15160, Q425_4130.

The pathway described above: alpha-Linolenic acid metabolism - Bordetella pertussis 137
KEGG pathway bpeu00592
Class: Metabolism > Lipid metabolism
